NADH dehydrogenase in Sphingorhabdus SMR4y

Genome GCF_002218195.1 (Alphaproteobacteria); 15 of 15 orthologous groups present.

- NuoB, NADH:ubiquinone oxidoreductase 20 kD subunit (chain B) or related Fe-S oxidoreductase (COG0377; EC 7.1.1.2): SPHFLASMR4Y_RS05550 (WP_089134702.1, 171 aa)
- NuoD, NADH:ubiquinone oxidoreductase 49 kD subunit (chain D) (COG0649; EC 7.1.1.2): SPHFLASMR4Y_RS05540 (WP_089132671.1, 410 aa)
- NuoK, NADH:ubiquinone oxidoreductase subunit 11 or 4L (chain K) (COG0713; EC 7.1.1.2): SPHFLASMR4Y_RS05500 (WP_089132663.1, 101 aa)
- NuoA, NADH:ubiquinone oxidoreductase subunit 3 (chain A) (COG0838; EC 7.1.1.2): SPHFLASMR4Y_RS05555 (WP_089132673.1, 124 aa)
- NuoJ, NADH:ubiquinone oxidoreductase subunit 6 (chain J) (COG0839; EC 7.1.1.2): SPHFLASMR4Y_RS05505 (WP_089132664.1, 203 aa)
- NuoC, NADH:ubiquinone oxidoreductase 27 kD subunit (chain C) (COG0852; EC 7.1.1.2): SPHFLASMR4Y_RS05545 (WP_089132672.1, 260 aa)
- NuoH, NADH:ubiquinone oxidoreductase subunit 1 (chain H) (COG1005; EC 7.1.1.2): SPHFLASMR4Y_RS05515 (WP_089132666.1, 352 aa)
- NuoN, NADH:ubiquinone oxidoreductase subunit 2 (chain N) (COG1007; EC 7.1.1.2): SPHFLASMR4Y_RS05485 (WP_089132660.1, 484 aa)
- NuoM, NADH:ubiquinone oxidoreductase subunit 4 (chain M) (COG1008; EC 7.1.1.2): SPHFLASMR4Y_RS05490 (WP_089132661.1, 512 aa)
- NuoL, Membrane H+-translocase/NADH:ubiquinone oxidoreductase subunit 5 (chain L)/Multisubunit Na+/H+ antiporter, MnhA subunit (COG1009; EC 7.1.1.2): SPHFLASMR4Y_RS05495 (WP_089132662.1, 668 aa)
- NuoG, NADH dehydrogenase/NADH:ubiquinone oxidoreductase 75 kD subunit (chain G) (COG1034; EC 7.1.1.2): SPHFLASMR4Y_RS05520 (WP_089132667.1, 671 aa)
- NuoI, Formate hydrogenlyase subunit 6/NADH:ubiquinone oxidoreductase 23 kD subunit (chain I) (COG1143; EC 7.1.1.2): SPHFLASMR4Y_RS05510 (WP_089132665.1, 161 aa)
- NuoF, NADH:ubiquinone oxidoreductase, NADH-binding 51 kD subunit (chain F) (COG1894; EC 7.1.1.2): SPHFLASMR4Y_RS05530 (WP_089132669.1, 440 aa)
- NuoE, NADH:ubiquinone oxidoreductase 24 kD subunit (chain E) (COG1905; EC 7.1.1.2): SPHFLASMR4Y_RS05535 (WP_089132670.1, 221 aa)
- NDUFA12, NADH:ubiquinone oxidoreductase NDUFA12 subunit (Leigh syndrome) (COG3761): SPHFLASMR4Y_RS09715 (WP_089133363.1, 135 aa)
